AMP biosynthesis via salvage pathway in Arenimonas metalli CF5-1

Class: Purine metabolism. Proteins placed by automatic annotation (unreviewed entries).

Sub-pathway: AMP from ADP
Step 1 of 1: adenylate kinase (EC 2.7.4.3). Genes: adk (N787_13660, A0A091AYG2)
  AMP + ATP = 2 ADP [RHEA:12973]

Sub-pathway: AMP from adenine
Step 1 of 1: adenine phosphoribosyltransferase (EC 2.4.2.7). Genes: apt (N787_07650, A0A091B8H0)
  AMP + diphosphate = 5-phospho-alpha-D-ribose 1-diphosphate + adenine [RHEA:16609]
